EMBL GEMs Acinetobacter towneri DSM 14962 CIP 107472: Tyrosine metabolism
Organism: Acinetobacter towneri DSM 14962 CIP 107472
3 reactions and 1 gene.
The model file names no subsystems; reactions are grouped by the subsystem or pathway that their identifiers have in BiGG, VMH, KEGG or MetaCyc, so a group may be only a fragment of its pathway.

1. 4 carboxy 2 hydroxymuconate 6 semialdehyde dehydrogenase (4C2HM6SADH), EC 1.2.1.60
   H2O + NAD+ + 2-Hydroxy-5-carboxymethylmuconate-Semialdehyde -> 2 H+ + NADH + 5-Carboxymethyl-2-hydroxymuconate  (cytosol)

2. 5 carboxymethyl 2 hydroxymuconate delta isomerase (5CM2HMUDI), EC 5.3.3.10
   5-Carboxymethyl-2-hydroxymuconate -> 5-Carboxy-2-oxohept-3-enedioate  (cytosol)

3. 2-hydroxyhepta-2,4-diene-1,7-dioate isomerase (HHDDI)
   2-Hydroxyhepta-2-4-dienedioate <-> 2-Oxohept-3-ene-1,7-dioate  (cytosol)
   Genes: WP_004974783.1